Pathway: Fluorobenzoate degradation - Mycobacterium heckeshornense
KEGG pathway mhek00364
Organism: Mycobacterium heckeshornense (Prokaryotes > Bacteria > Actinomycetota > Mycobacterium)
Derived from the reference map by orthology, which does not show that the pathway is active here.
Class: Metabolism > Xenobiotics biodegradation and metabolism

Reactions
  5-Fluoromuconolactone => 2-Maleylacetate. 5-Fluoromuconolactone + H2O <=> 2-Maleylacetate + Hydrofluoric acid (R08120, EC 3.1.1.45). Catalysed by carboxymethylenebutenolidase: JMUB5695_00833, clcD_1 (JMUB5695_02284), clcD_2 (JMUB5695_03186).
  4-Fluoromuconolactone => 2-Maleylacetate. 4-Fluoromuconolactone + H2O <=> 2-Maleylacetate + Hydrofluoric acid (R08121, EC 3.1.1.45). Catalysed by carboxymethylenebutenolidase: JMUB5695_00833, clcD_1, clcD_2.

Compounds on the reference map, across all species
Catechol; 2-Maleylacetate; 2-Chlorobenzoate; 2-Fluorobenzoate; 3-Fluorobenzoate; 4-Chlorobenzoate; 4-Fluorobenzoate; 4-Fluorobenzoyl-CoA; 4-Hydroxybenzoyl-CoA; 3,5-Dibromo-4-hydroxybenzoate; Bromoxynil; 4-Chlorobenzoyl-CoA; 2,4-Dichlorobenzoate; 2,4-Dichlorobenzoyl-CoA; Fluorobenzene; 3,5-Dibromo-4-hydroxybenzamide; 2,6-Dibromophenol; 2,6-Dibromohydroquinone; 2-Bromomaleylacetate; 3-Fluorocatechol; 4-Fluorocatechol; 3-Fluoro-cis,cis-muconate; 2-Fluoro-cis,cis-muconate; 4-Fluoromuconolactone; 5-Fluoromuconolactone; 3-Fluorocyclohexadiene-cis,cis-1,2-diol-1-carboxylate; 5-Fluorocyclohexadiene-cis,cis-1,2-diol-1-carboxylate; 4-Fluorocyclohexadiene-cis,cis-1,2-diol-1-carboxylate; 6-Fluorocyclohexadiene-cis,cis-1,2-diol-1-carboxylate; 2-Fluorocyclohexadiene-cis,cis-1,2-diol-1-carboxylate; 4-Fluorocyclohexadiene-cis,cis-1,2-diol; 1-Fluorocyclohexadiene-cis,cis-1,2-diol

Related pathways
  Benzoate degradation; Dioxin degradation
